Menaquinone biosynthesis in Falsirhodobacter algicola PG104

Genome GCF_018279165.1 (Alphaproteobacteria); 4 of 12 orthologous groups present.

- MenH, 2-succinyl-6-hydroxy-2,4-cyclohexadiene-1-carboxylate synthase (COG0596; EC 4.2.99.20): GR316_RS01525 (WP_211784318.1, 310 aa), GR316_RS01845 (WP_211784373.1, 247 aa), GR316_RS05905 (WP_211783048.1, 242 aa), GR316_RS07130 (WP_211783276.1, 325 aa), GR316_RS10925 (WP_211783941.1, 256 aa), GR316_RS11035 (WP_249218772.1, 257 aa), GR316_RS12380 (WP_211785435.1, 256 aa), GR316_RS12580 (WP_211785361.1, 264 aa)
  5-enolpyruvoyl-6-hydroxy-2-succinyl-cyclohex-3-ene-1-carboxylate = (1R,6R)-6-hydroxy-2-succinyl-cyclohexa-2,4-diene-1-carboxylate + pyruvate
- MenE/FadK, O-succinylbenzoic acid-CoA ligase (COG0318; EC 6.2.1.26): GR316_RS01860 (WP_211784376.1, 583 aa)
  2-succinylbenzoate + ATP + CoA = 2-succinylbenzoyl-CoA + AMP + diphosphate
- FadM, 1,4-dihydroxy-2-naphthoyl-CoA hydrolase (COG0824; EC 3.1.2.28): GR316_RS11335 (WP_211784016.1, 128 aa)
  1,4-dihydroxy-2-naphthoyl-CoA + H2O = 1,4-dihydroxy-2-naphthoate + CoA + H(+)
- MtnN, Futalosine hydrolase (COG0775; EC 3.2.2.26): GR316_RS00265 (WP_211784085.1, 296 aa), GR316_RS09095 (WP_249218846.1, 470 aa)
  futalosine + H2O = dehypoxanthine futalosine + hypoxanthine
Not found in this genome: MenF (COG1169), MenD (COG1165), MenC (COG1441), MenB (COG0447), MenA (COG1575), MqnA (COG1427), Add (COG1816), MqnD (COG2107)
